MapMan bin: Phytohormone action > salicylic acid > biosynthesis
Species: Trochodendron aralioides
Database: MapMan bin assignment (PLAZA 5.0)
Identifier: 11.8.1
Parent bin: Phytohormone action > salicylic acid
Child terms with annotated genes: Phytohormone action > salicylic acid > biosynthesis > isochorismate synthase (2)

Phytohormone action > salicylic acid > biosynthesis > isochorismate synthase (2):
- TAR622G0519
- TAR622G0338
